Thiamine metabolism - Segatella copri
KEGG pathway pcoi00730
Organism: Segatella copri (Prokaryotes > Bacteria > Bacteroidota > Segatella)
The steps and any description are KEGG's general ones. This genome's genes are matched to them by orthology.
Only part of this genome's gene assignments is listed here.
Class: Metabolism > Metabolism of cofactors and vitamins

## Reactions
- L-Tyrosine => Iminoglycine. L-Tyrosine + S-Adenosyl-L-methionine + Reduced acceptor <=> Iminoglycine + 4-Cresol + 5'-Deoxyadenosine + L-Methionine + Acceptor (R10246, EC 4.1.99.19). Catalysed by 2-iminoacetate synthase: thiH (LK433_08440).
- Aminoimidazole ribotide => 4-Amino-2-methyl-5-(phosphooxymethyl)pyrimidine. Aminoimidazole ribotide + S-Adenosyl-L-methionine <=> 4-Amino-2-methyl-5-(phosphooxymethyl)pyrimidine + 5'-Deoxyadenosine + L-Methionine + Formate + CO (R03472, EC 4.1.99.17). Catalysed by phosphomethylpyrimidine synthase: thiC (LK433_08445).
- Thiamin monophosphate => Thiamin diphosphate. ATP + Thiamin monophosphate <=> ADP + Thiamin diphosphate (R00617, EC 2.7.4.16). Catalysed by thiamine-monophosphate kinase: thiL (LK433_12370).
- Thiamin monophosphate => Thiamine. Thiamin monophosphate + H2O <=> Thiamine + Orthophosphate (R02135, EC 3.1.3.100). Catalysed by ribosome biogenesis GTPase / thiamine phosphate phosphatase: rsgA (LK433_06070).
- 5-(2-Hydroxyethyl)-4-methylthiazole => 4-Methyl-5-(2-phosphooxyethyl)thiazole. ATP + 5-(2-Hydroxyethyl)-4-methylthiazole <=> ADP + 4-Methyl-5-(2-phosphooxyethyl)thiazole (R04448, EC 2.7.1.50). Catalysed by hydroxyethylthiazole kinase: thiM (LK433_13940).
- Thiamin diphosphate => Thiamin monophosphate. Thiamin diphosphate + H2O <=> Thiamin monophosphate + Orthophosphate (R00615, EC 3.6.1.-). Catalysed by ribosome biogenesis GTPase / thiamine phosphate phosphatase: rsgA.
- Thiamin diphosphate => Thiamin triphosphate. Thiamin diphosphate + ADP <=> Thiamin triphosphate + AMP (R11319, EC 2.7.4.3). Catalysed by adenylate kinase: LK433_00270.

## Modules complete in this genome
- Thiamine salvage pathway, HMP/HET => TMP (M00899)
